protein N-glycosylation initial phase (eukaryotic)

Organism: Zea mays Oh7B
Source: MaizeGDB_E2P2_Oh7B E2P2 pathway table (computationally predicted pathway/genome database)

Identifier: MANNOSYL-CHITO-DOLICHOL-BIOSYNTHESIS
Synonyms: mannosyl-chito-dolichol biosynthesis; eukaryotic N-linked glycosylation initial steps; dolichyl-diphosphooligosaccharide biosynthesis and attachment
Pathway class: Oligosaccharide Biosynthesis; Protein Glycosylation
Linked pathways: Glc3Man9(GlcNAc)2-[protein] -> protein N-glycosylation (yeast) processing in the ER; UDP-α-D-glucose -> UDP-α-D-glucose biosynthesis I; GDP-α-D-mannose -> GDP-mannose biosynthesis; a dolichyl phosphate -> dolichol and dolichyl phosphate biosynthesis
Evidence in the reference record: experimental
References: PMID 11278778, 10336995, 9878760, 16100113, 15615718, 8472892, 3896128

Summary (from the reference record of this pathway):
General Information: Eukaryotes synthesize asparagine-linked glycans using the lipid-linked precursor, dolichyl-diphosphooligosaccharide. Animals, plants, most fungi, Dictyostelium discoideum (slime mold), and Euglena gracilis use this tetradecasaccharide (14-sugar) precursor, although other protists glycosylate the precursor differently [PMID 15665075, 6088086]. The pathway for N-glycosylation is highly conserved. There is sequence similarity between some of the eukaryotic glycosyltransferases and bacterial transferases involved in murein and lipopolysaccharide biosynthesis. In addition, an N-linked protein glycosylation pathway similar to eukaryotes is found in the archaea (reviewed in [PMID 9878760]). The biosynthetic pathway for this lipid-linked precursor begins with the phosphorylation of dolichol, followed by stepwise addition of sugar residues to form the product dolichyl-diphosphooligosaccharide. This pathway is of particular interest in humans, because defects in the glycosyltransferases involved lead to congenital disorders of glycosylation. The genetic analysis of this pathway in a model organism, the budding yeast Saccharomyces cerevisiae, has helped to elucidate the molecular basis of these disorders (reviewed in [PMID 11306275]). Note that in plants, little information is known concerning the biosynthesis of dolichols [PMID 15336563]. Dolichyl phosphate is the essential carrier lipid for glycosyl residues. Each of the glycosyl residues is added by a specific glycosyltransferase, although not all have been defined [PMID 10517826]. Reactions in this pathway without defined or putative enzymes are indicated as hypothetical. The substrate specificity of these enzymes results in a highly ordered assembly of glycosyl residues [PMID 10336995]. Very little information regarding this pathway is available for the species Arabidopsis thaliana.

Reaction steps:
1. a dolichyl phosphate + UDP-N-acetyl-α-D-glucosamine => N-acetyl-α-D-glucosaminyl-diphosphodolichol + UMP (EC 2.7.8.15; 2.7.8.15-RXN)
   enzyme: UDP-N-acetylglucosamine--dolichyl-phosphate N-acetylglucosaminephosphotransferase, encoded by Zm00038ab113150, Zm00038ab337500
2. N-acetyl-α-D-glucosaminyl-diphosphodolichol + UDP-N-acetyl-α-D-glucosamine => N-acetyl-β-D-glucosaminyl-(1→4)-N-acetyl-α-D-glucosaminyl-diphosphodolichol + H+ + UDP (EC 2.4.1.141; 2.4.1.141-RXN)
   enzyme: N-acetylglucosaminyldiphosphodolichol N-acetylglucosaminyltransferase, encoded by Zm00038ab002670, Zm00038ab270700, Zm00038ab279030, Zm00038ab396990
3. N-acetyl-β-D-glucosaminyl-(1→4)-N-acetyl-α-D-glucosaminyl-diphosphodolichol + GDP-α-D-mannose => β-D-Man-(1→4)-β-D-GlcNAc-(1→4)-α-D-GlcNAc-diphosphodolichol + H+ + GDP (EC 2.4.1.142; 2.4.1.142-RXN)
   enzyme: chitobiosyldiphosphodolichol beta-mannosyltransferase, encoded by Zm00038ab006400, Zm00038ab183130, Zm00038ab314550, Zm00038ab337530, Zm00038ab418470, Zm00038ab431870
4. β-D-Man-(1→4)-β-D-GlcNAc-(1→4)-α-D-GlcNAc-diphosphodolichol + GDP-α-D-mannose => α-D-Man-(1→3)-β-D-Man-(1→4)-β-D-GlcNAc-(1→4)-α-D-GlcNAc-diphosphodolichol + H+ + GDP (EC 2.4.1.132; RXN-5462)
   enzyme: GDP-Man:Man1GlcNAc2-PP-dolichol alpha-1,3-mannosyltransferase, encoded by Zm00038ab073920, Zm00038ab073980
5. α-D-Man-(1→3)-β-D-Man-(1→4)-β-D-GlcNAc-(1→4)-α-D-GlcNAc-diphosphodolichol + GDP-α-D-mannose => α-D-Man-(1→3)-[α-D-Man-(1→6)]-α-D-Man-(1→4)-β-D-GlcNAc-(1→4)-α-D-GlcNAc-diphosphodolichol + H+ + GDP (EC 2.4.1.257; RXN-5463)
   enzyme: GDP-Man:Man2GlcNAc2-PP-dolichol alpha-1,6-mannosyltransferase, encoded by Zm00038ab073920, Zm00038ab073980
6. α-D-Man-(1→3)-[α-D-Man-(1→6)]-α-D-Man-(1→4)-β-D-GlcNAc-(1→4)-α-D-GlcNAc-diphosphodolichol + 2 GDP-α-D-mannose => α-D-Man-(1→2)-α-D-Man-(1→2)-α-D-Man-(1→3)-[α-D-Man-(1→6)]-β-D-Man-(1→4)-β-D-GlcNAc-(1→4)-α-D-GlcNAc-diphosphodolichol + 2 GDP + 2 H+ (EC 2.4.1.131; RXN-5464)
   enzyme: GDP-Man:Man3GlcNAc2-PP-dolichol alpha-1,2-mannosyltransferase, encoded by Zm00038ab031440
7. α-D-Man-(1→2)-α-D-Man-(1→2)-α-D-Man-(1→3)-[α-D-Man-(1→6)]-β-D-Man-(1→4)-β-D-GlcNAc-(1→4)-α-D-GlcNAc-diphosphodolichol [in] => α-D-Man-(1→2)-α-D-Man-(1→2)-α-D-Man-(1→3)-[α-D-Man-(1→6)]-β-D-Man-(1→4)-β-D-GlcNAc-(1→4)-α-D-GlcNAc-diphosphodolichol [out] (RXN-16592)
   no enzyme is linked to this step in the database
8. GDP-α-D-mannose + a dolichyl phosphate => a dolichyl β-D-mannosyl phosphate + GDP (EC 2.4.1.83; 2.4.1.83-RXN)
   enzyme: dolichyl-phosphate beta-D-mannosyltransferase, encoded by Zm00038ab060930, Zm00038ab064780, Zm00038ab351510
9. a dolichyl β-D-mannosyl phosphate [in] => a dolichyl β-D-mannosyl phosphate [out] (RXN-16594)
   no enzyme is linked to this step in the database
10. α-D-Man-(1→2)-α-D-Man-(1→2)-α-D-Man-(1→3)-[α-D-Man-(1→6)]-β-D-Man-(1→4)-β-D-GlcNAc-(1→4)-α-D-GlcNAc-diphosphodolichol + a dolichyl β-D-mannosyl phosphate => α-D-Man-(1→2)-α-D-Man-(1→2)-α-D-Man-(1→3)-[α-D-Man-(1→3)-α-D-Man-(1→6)]-β-D-Man-(1→4)-β-D-GlcNAc-(1→4)-α-D-GlcNAc-diphosphodolichol + a dolichyl phosphate + H+ (EC 2.4.1.258; RXN-5466)
   enzyme: dolichyl-P-Man:Man5GlcNAc2-PP-dolichol alpha-1,3-mannosyltransferase, encoded by Zm00038ab057970, Zm00038ab125440
   follows step 7
11. α-D-Man-(1→2)-α-D-Man-(1→2)-α-D-Man-(1→3)-[α-D-Man-(1→3)-α-D-Man-(1→6)]-β-D-Man-(1→4)-β-D-GlcNAc-(1→4)-α-D-GlcNAc-diphosphodolichol + a dolichyl β-D-mannosyl phosphate => α-D-Man-(1→2)-α-D-Man-(1→2)-α-D-Man-(1→3)-[α-D-Man-(1→2)-α-D-Man-(1→3)-α-D-Man-(1→6)]-β-D-Man-(1→4)-β-D-GlcNAc-(1→4)-α-D-GlcNAc-diphosphodolichol + a dolichyl phosphate + H+ (EC 2.4.1.259; RXN-5467)
   enzyme: dolichyl-P-Man:Man6GlcNAc2-PP-dolichol alpha-1,2-mannosyltransferase, encoded by Zm00038ab122630, Zm00038ab151930, Zm00038ab234090, Zm00038ab234170, Zm00038ab377000
12. α-D-Man-(1→2)-α-D-Man-(1→2)-α-D-Man-(1→3)-[α-D-Man-(1→2)-α-D-Man-(1→3)-α-D-Man-(1→6)]-β-D-Man-(1→4)-β-D-GlcNAc-(1→4)-α-D-GlcNAc-diphosphodolichol + a dolichyl β-D-mannosyl phosphate => α-D-Man-a-(1→2)-α-D-Man-(1→2)-α-D-Man-(1→3)-[α-D-Man-(1→2)-α-D-Man-(1→3)-[α-D-Man-(1→6)]-α-D-Man-(1→6)]-β-D-Man-(1→4)-β-D-GlcNAc-(1→4)-α-D-GlcNAc-diphosphodolichol + a dolichyl phosphate + H+ (EC 2.4.1.260; RXN-5468)
   enzyme: dolichyl-P-Man:Man7GlcNAc2-PP-dolichol alpha-1,6-mannosyltransferase, encoded by Zm00038ab076740, Zm00038ab234090, Zm00038ab438420
13. α-D-Man-a-(1→2)-α-D-Man-(1→2)-α-D-Man-(1→3)-[α-D-Man-(1→2)-α-D-Man-(1→3)-[α-D-Man-(1→6)]-α-D-Man-(1→6)]-β-D-Man-(1→4)-β-D-GlcNAc-(1→4)-α-D-GlcNAc-diphosphodolichol + a dolichyl β-D-mannosyl phosphate => α-D-Man-(1→2)-α-D-Man-(1→2)-α-D-Man-(1→3)-[α-D-Man-(1→2)-α-D-Man-(1→3)-[α-D-Man-(1→2)-α-D-Man-(1→6)]-α-D-Man-(1→6)]-β-D-Man-(1→4)-β-D-GlcNAc-(1→4)-α-D-GlcNAc-diphosphodolichol + a dolichyl phosphate + H+ (EC 2.4.1.261; RXN-5469)
   enzyme: dolichyl-P-Man:Man8GlcNAc2-PP-dolichol alpha-1,2-mannosyltransferase, encoded by Zm00038ab122630, Zm00038ab151930, Zm00038ab234090, Zm00038ab234170, Zm00038ab377000
14. a dolichyl phosphate + UDP-α-D-glucose => a dolichyl β-D-glucosyl phosphate + UDP (EC 2.4.1.117; 2.4.1.117-RXN)
   enzyme: dolichyl-phosphate beta-glucosyltransferase, encoded by Zm00038ab064500
15. a dolichyl β-D-glucosyl phosphate [in] => a dolichyl β-D-glucosyl phosphate [out] (RXN-16593)
   no enzyme is linked to this step in the database
16. α-D-Man-(1→2)-α-D-Man-(1→2)-α-D-Man-(1→3)-[α-D-Man-(1→2)-α-D-Man-(1→3)-[α-D-Man-(1→2)-α-D-Man-(1→6)]-α-D-Man-(1→6)]-β-D-Man-(1→4)-β-D-GlcNAc-(1→4)-α-D-GlcNAc-diphosphodolichol + a dolichyl β-D-glucosyl phosphate => α-D-Glc-(1→3)-α-D-Man-(1→2)-α-D-Man-(1→2)-α-D-Man-(1→3)-[α-D-Man-(1→2)-α-D-Man-(1→3)-[α-D-Man-(1→2)-α-D-Man-(1→6)]-α-D-Man-(1→6)]-β-D-Man-(1→4)-β-D-GlcNAc-(1→4)-α-D-GlcNAc-diphosphodolichol + a dolichyl phosphate + H+ (EC 2.4.1.267; RXN-5470)
   enzyme: dolichyl-P-Glc:Man9GlcNAc2-PP-dolichol alpha-1,3-glucosyltransferase, encoded by Zm00038ab016320
   follows step 13
17. α-D-Glc-(1→3)-α-D-Man-(1→2)-α-D-Man-(1→2)-α-D-Man-(1→3)-[α-D-Man-(1→2)-α-D-Man-(1→3)-[α-D-Man-(1→2)-α-D-Man-(1→6)]-α-D-Man-(1→6)]-β-D-Man-(1→4)-β-D-GlcNAc-(1→4)-α-D-GlcNAc-diphosphodolichol + a dolichyl β-D-glucosyl phosphate => α-D-Glc-(1→3)-α-D-Glc-(1→3)-α-D-Man-(1→2)-α-D-Man-(1→2)-α-D-Man-(1→3)-[α-D-Man-(1→2)-α-D-Man-(1→3)-[α-D-Man-(1→2)-α-D-Man-(1→6)]-α-D-Man-(1→6)]-β-D-Man-(1→4)-β-D-GlcNAc-(1→4)-α-D-GlcNAc-diphosphodolichol + a dolichyl phosphate + H+ (EC 2.4.1.265; RXN-5471)
   enzyme: dolichyl-P-Glc:Glc1Man9GlcNAc2-PP-dolichol alpha-1,3-glucosyltransferase, encoded by Zm00038ab256010
18. α-D-Glc-(1→3)-α-D-Glc-(1→3)-α-D-Man-(1→2)-α-D-Man-(1→2)-α-D-Man-(1→3)-[α-D-Man-(1→2)-α-D-Man-(1→3)-[α-D-Man-(1→2)-α-D-Man-(1→6)]-α-D-Man-(1→6)]-β-D-Man-(1→4)-β-D-GlcNAc-(1→4)-α-D-GlcNAc-diphosphodolichol + a dolichyl β-D-glucosyl phosphate => α-D-Glc-(1→2)-α-D-Glc-(1→3)-α-D-Glc-(1→3)-α-D-Man-(1→2)-α-D-Man-(1→2)-α-D-Man-(1→3)-[α-D-Man-(1→2)-α-D-Man-(1→3)-[α-D-Man-(1→2)-α-D-Man-(1→6)]-α-D-Man-(1→6)]-β-D-Man-(1→4)-β-D-GlcNAc-(1→4)-α-D-GlcNAc-diphosphodolichol + a dolichyl phosphate + H+ (EC 2.4.1.256; RXN-5472)
   enzyme: dolichyl-P-Glc:Glc2Man9GlcNAc2-PP-dolichol alpha-1,2-glucosyltransferase, encoded by Zm00038ab079980
19. α-D-Glc-(1→2)-α-D-Glc-(1→3)-α-D-Glc-(1→3)-α-D-Man-(1→2)-α-D-Man-(1→2)-α-D-Man-(1→3)-[α-D-Man-(1→2)-α-D-Man-(1→3)-[α-D-Man-(1→2)-α-D-Man-(1→6)]-α-D-Man-(1→6)]-β-D-Man-(1→4)-β-D-GlcNAc-(1→4)-α-D-GlcNAc-diphosphodolichol + a [protein]-L-asparagine => a dolichyl diphosphate + Glc3Man9(GlcNAc)2-[protein] [in] + H+ [in] (EC 2.4.99.18; 2.4.1.119-RXN)
   enzyme: dolichyl-diphosphooligosaccharide--protein glycotransferase, encoded by Zm00038ab002360, Zm00038ab033450, Zm00038ab035210, Zm00038ab068140, Zm00038ab078440, Zm00038ab097730, Zm00038ab107600, Zm00038ab146550, Zm00038ab155920, Zm00038ab259960, Zm00038ab284840, Zm00038ab300520, Zm00038ab309350, Zm00038ab310020, Zm00038ab318550, Zm00038ab320000, Zm00038ab373290, Zm00038ab395000, Zm00038ab430090, Zm00038ab444160, Zm00038ab450530

Genes (52): Zm00038ab113150, Zm00038ab337500, Zm00038ab002670, Zm00038ab270700, Zm00038ab279030, Zm00038ab396990, Zm00038ab006400, Zm00038ab183130, Zm00038ab314550, Zm00038ab337530, Zm00038ab418470, Zm00038ab431870, Zm00038ab073920, Zm00038ab073980, Zm00038ab031440, Zm00038ab060930, Zm00038ab064780, Zm00038ab351510, Zm00038ab057970, Zm00038ab125440, Zm00038ab122630, Zm00038ab151930, Zm00038ab234090, Zm00038ab234170, Zm00038ab377000, Zm00038ab076740, Zm00038ab438420, Zm00038ab064500, Zm00038ab016320, Zm00038ab256010, Zm00038ab079980, Zm00038ab002360, Zm00038ab033450, Zm00038ab035210, Zm00038ab068140, Zm00038ab078440, Zm00038ab097730, Zm00038ab107600, Zm00038ab146550, Zm00038ab155920, Zm00038ab259960, Zm00038ab284840, Zm00038ab300520, Zm00038ab309350, Zm00038ab310020, Zm00038ab318550, Zm00038ab320000, Zm00038ab373290, Zm00038ab395000, Zm00038ab430090, Zm00038ab444160, Zm00038ab450530
